Porphyrin and chlorophyll metabolism in Pediculus humanus subsp. corporis
Subsystem of Path2Models BMID000000141466, a genome-scale metabolic model of Pediculus humanus subsp. corporis. It holds 21 reactions and 20 genes.
The model assigns no subsystems; reactions are grouped by the KEGG pathway of their KEGG reaction, so a group may be only a fragment of its pathway. Arrows are two-way because the pipeline did not curate directions.

1. succinyl-CoA:glycine C-succinyltransferase (decarboxylating) (MNXR628_i), EC 2.3.1.37
   H(+) + glycine + succinyl-CoA(5-) <=> CoA + CO(2) + 5-aminolevulinate  (intracellular)
   Genes: Phum_PHUM297900
   KEGG R00830

2. 5-aminolevulinate hydro-lyase (adding 5-aminolevulinate and cyclizing; porphobilinogen-forming) (MNXR4380_i), EC 4.2.1.24
   H(+) + 2 H2O + porphobilinogen(1-) <=> 2 5-aminolevulinate  (intracellular)
   Genes: Phum_PHUM212940
   KEGG R00036

3. Coproporphyrinogen:oxygen oxidoreductase(decarboxylating) (MNXR1272_i), EC 1.3.3.3
   2 H(+) + dioxygen + coproporphyrinogen III(4-) <=> 2 CO(2) + 2 H2O + protoporphyrinogen(2-)  (intracellular)
   Genes: Phum_PHUM212330
   KEGG R03220

4. Uroporphyrinogen-III carboxy-lyase (MNXR5288_i), EC 4.1.1.37
   4 H(+) + uroporphyrinogen III(8-) <=> 4 CO(2) + coproporphyrinogen III(4-)  (intracellular)
   Genes: Phum_PHUM523100
   KEGG R03197

5. Uroporphyrinogen I carboxy-lyase (MNXR5289_i), EC 4.1.1.37
   4 H(+) + uroporphyrinogen I <=> 4 CO(2) + coproporphyrinogen I  (intracellular)
   Genes: Phum_PHUM523100
   KEGG R04972

6. coproporphyrinogen-III:S-adenosyl-L-methionine oxidoreductase(decarboxylating) (MNXR1273_i), EC 1.3.99.22
   2 CO(2) + 2 5'-deoxyadenosine + protoporphyrinogen(2-) + 2 L-methionine zwitterion <=> 2 S-adenosyl-L-methionine + coproporphyrinogen III(4-)  (intracellular)
   Genes: Phum_PHUM212330
   KEGG R06895

7. protoporphyrinogen-IX:oxygen oxidoreductase (MNXR56673_i), EC 1.3.3.4
   3 hydrogen peroxide + Protoporphyrin <=> protoporphyrinogen(2-) + 3 dioxygen  (intracellular)
   Genes: Phum_PHUM221310
   KEGG R03222

8. Fe(II):oxygen oxidoreductase (MNXR2250_i), EC 1.16.3.1
   4 H(+) + 4 Fe(2+) + dioxygen <=> 4 Fe(3+) + 2 H2O  (intracellular)
   Genes: Phum_PHUM085700 or Phum_PHUM182150
   KEGG R00078

9. Hemoglobin:oxygen oxidoreductase (alpha-methylene-oxydizing, hydroxylating) (MNXR59514_i), EC 1.14.99.3
   Fe(3+) + 3 H2O + carbon monoxide(1+) + biliverdin(2-) + FAD + globin <=> FADH2 + 3 dioxygen + hemoglobin  (intracellular)
   Genes: Phum_PHUM417690
   KEGG R03683

10. protoporphyrinogen IX:menaquinone oxidoreductase (MNXR61165_i), EC 1.3.5.3
   Protoporphyrin + 3 Menaquinol <=> protoporphyrinogen(2-) + 3 Menaquinone  (intracellular)
   Genes: Phum_PHUM221310
   KEGG R09489

11. UDPglucuronate beta-D-glucuronosyltransferase(acceptor-unspecific) (MNXR56016_i), EC 2.4.1.17
   bilirubin(2-) + 2 UDP-alpha-D-glucuronate(3-) <=> bis(beta-glucosyluronate)bilirubin + 2 UDP  (intracellular)
   Genes: Phum_PHUM177490 or Phum_PHUM313730
   KEGG R02389

12. Bilirubin beta-diglucuronide glucuronosohydrolase (MNXR59751_i), EC 1.-.-.-, 3.2.1.31
   bis(beta-glucosyluronate)bilirubin + 2 H2O + 3 AH2 <=> 2 D-glucopyranuronate + 3 an oxidized electron acceptor + D-Urobilinogen  (intracellular)
   Genes: Phum_PHUM438970
   KEGG R04979

13. Cytochrome c apocytochrome-c-lyase (MNXR59369_i), EC 4.4.1.17
   holocytochrome c <=> heme b + Apocytochrome c  (intracellular)
   Genes: Phum_PHUM494150
   KEGG R02480

14. protoheme IX farnesyltransferase (MNXR55622_i), EC 2.5.1.-
   H2O + heme b + Farnesyl diphosphate <=> diphosphate(3-) + ferroheme o  (intracellular)
   Genes: Phum_PHUM175020
   KEGG R07411

15. R07412 (MNXR2936_i)
   ferroheme o <=> heme a  (intracellular)
   Genes: Phum_PHUM420670
   KEGG R07412

16. L-glutamate:tRNA(Glu) ligase (AMP-forming) (MNXR48752_i), EC 6.1.1.17, 6.1.1.24
   ATP + L-glutamate + tRNA(Glu) <=> diphosphate(3-) + AMP + L-glutamyl-tRNA(Glu)  (intracellular)
   Genes: Phum_PHUM220800 or Phum_PHUM236660
   KEGG R05578

17. protoheme ferro-lyase (protoporphyrin-forming) (MNXR55401_i), EC 4.99.1.1
   2 H(+) + heme b <=> Fe(2+) + Protoporphyrin  (intracellular)
   Genes: Phum_PHUM516240
   KEGG R00310

18. Hydroxymethylbilane hydro-lyase(cyclizing) (MNXR5287_i), EC 4.2.1.75
   H2O + uroporphyrinogen III(8-) <=> preuroporphyrinogen(8-)  (intracellular)
   Genes: Phum_PHUM066550
   KEGG R03165

19. porphobilinogen:(4-[2-carboxyethyl]-3-[carboxymethyl]pyrrol-2-yl)methyltransferase (hydrolysing) (MNXR2980_i), EC 2.5.1.61, 4.2.1.24, 4.3.1.8
   H2O + 4 porphobilinogen(1-) <=> 4 NH4(+) + preuroporphyrinogen(8-)  (intracellular)
   Genes: Phum_PHUM375690
   KEGG R00084

20. ATP:cob(I)yrinic acid-a,c-diamide Cobeta-adenosyltransferase (MNXR55175_i), EC 2.5.1.17
   H(+) + ATP + Cob(I)yrinate a,c diamide <=> adenosylcob(III)yrinate a,c-diamide + triphosphate(4-)  (intracellular)
   Genes: Phum_PHUM291710
   KEGG R05220

21. ATP:cobinamide Cobeta-adenosyltransferase (MNXR1053_i), EC 2.5.1.17
   H(+) + cob(I)inamide + ATP <=> triphosphate(4-) + adenosylcobinamide  (intracellular)
   Genes: Phum_PHUM291710
   KEGG R07268